# Lysine degradation - Arthrobacter agilis
KEGG pathway aagi00310
Organism: Arthrobacter agilis (Prokaryotes > Bacteria > Actinomycetota > Arthrobacter)
Genes are placed on KEGG's reference pathway by orthology. The organism may not use every step.
Only part of this genome's gene assignments is listed here.
Class: Metabolism > Amino acid metabolism

Reactions
* 5-Aminopentanoate <=> 5-Oxopentanoate. 5-Aminopentanoate + 2-Oxoglutarate <=> 5-Oxopentanoate + L-Glutamate (R02274, EC 2.6.1.48). Catalysed by 4-aminobutyrate aminotransferase / (S)-3-amino-2-methylpropionate transaminase / 5-aminovalerate transaminase: gabT (NCTC2676_1_02457).
* 5-Oxopentanoate <=> Glutarate. 5-Oxopentanoate + NAD+ + H2O <=> Glutarate + NADH + H+ (R02401, EC 1.2.1.20). Catalysed by succinate-semialdehyde dehydrogenase / glutarate-semialdehyde dehydrogenase: gabD (NCTC2676_1_00789).
* Glutaryl-CoA => Crotonoyl-CoA. Glutaryl-CoA + Electron-transferring flavoprotein <=> Crotonoyl-CoA + Reduced electron-transferring flavoprotein + CO2 (R02488, EC 1.3.8.6). Catalysed by glutaryl-CoA dehydrogenase: NCTC2676_1_00359, NCTC2676_1_00909.
* Acetoacetyl-CoA => Acetyl-CoA. 2 Acetyl-CoA <=> CoA + Acetoacetyl-CoA (R00238, EC 2.3.1.9). Catalysed by acetyl-CoA C-acetyltransferase: fadI (NCTC2676_1_01346), NCTC2676_1_02341.
* Enzyme N6-(dihydrolipoyl)lysine => Enzyme N6-(lipoyl)lysine. Enzyme N6-(dihydrolipoyl)lysine + NAD+ <=> Enzyme N6-(lipoyl)lysine + NADH + H+ (R07618, EC 1.8.1.4). Catalysed by dihydrolipoyl dehydrogenase: pdhD_1 (NCTC2676_1_01119).
* 4-Trimethylammoniobutanal => 4-Trimethylammoniobutanoate. 4-Trimethylammoniobutanal + NAD+ + H2O <=> 4-Trimethylammoniobutanoate + NADH + H+ (R03283, EC 1.2.1.3). Catalysed by aldehyde dehydrogenase (NAD+): calB (NCTC2676_1_00077).
